Organism: Acetobacter aceti. Proteins placed by automatic annotation (unreviewed entries).

Sub-pathway: L-homocysteine from O-succinyl-L-homoserine
Step 1 of 1. Genes: metZ (A0U92_09260, A0A1U9KGJ8)
  O-succinyl-L-homoserine + hydrogen sulfide = L-homocysteine + succinate [RHEA:27826]

Sub-pathway: L-homoserine from L-aspartate
Step 1 of 3: aspartate kinase (EC 2.7.2.4). Genes: A0U92_05280 (A0A1U9KKJ9)
  L-aspartate + ATP = 4-phospho-L-aspartate + ADP [RHEA:23776]
Step 2 of 3: aspartate-semialdehyde dehydrogenase (EC 1.2.1.11). Genes: asd (A0U92_13405, A0A1U9KII8)
  L-aspartate 4-semialdehyde + phosphate + NADP(+) = 4-phospho-L-aspartate + NADPH + H(+) [RHEA:24284]

Sub-pathway: L-methionine from L-homocysteine (MetH route)
Step 1 of 1: methionine synthase (EC 2.1.1.13). Genes: A0U92_14175 (A0A1U9KIY8)
  (6S)-5-methyl-5,6,7,8-tetrahydrofolate + L-homocysteine = (6S)-5,6,7,8-tetrahydrofolate + L-methionine [RHEA:11172]

Sub-pathway: O-acetyl-L-homoserine from L-homoserine
Step 1 of 1: homoserine O-acetyltransferase (EC 2.3.1.31). Genes: metX (A0U92_16770, A0A1U9KJZ5)
  L-homoserine + acetyl-CoA = O-acetyl-L-homoserine + CoA [RHEA:13701]

Not placed at a step:
Other members. Genes: A0U92_07680 (A0A1U9KFT9)

Pathway: L-methionine biosynthesis via de novo pathway (amino-acid biosynthesis) in Acetobacter aceti.
